Organism: Lupinus albus
Source: MapMan bin assignment (PLAZA 5.0)

Component PnsL1 (1):
Lalb_Chr21g0307341

Component PnsL2/PQL1 (2):
Lalb_Chr17g0340861, Lalb_Chr10g0098421

Component PnsL3/PQL2 (1):
Lalb_Chr22g0357101

Component PnsL4 (1):
Lalb_Chr07g0184971

Component PnsL5 (1):
Lalb_Chr02g0144561

MapMan bin: Photosynthesis > photophosphorylation > chlororespiration > NADH dehydrogenase-like (NDH) complex > lumen subcomplex L
Identifier: 1.1.8.1.4
Parent bin: Photosynthesis > photophosphorylation > chlororespiration > NADH dehydrogenase-like (NDH) complex
Child terms with annotated genes: Photosynthesis > photophosphorylation > chlororespiration > NADH dehydrogenase-like (NDH) complex > lumen subcomplex L > component PnsL1 (1); Photosynthesis > photophosphorylation > chlororespiration > NADH dehydrogenase-like (NDH) complex > lumen subcomplex L > component PnsL2/PQL1 (2); Photosynthesis > photophosphorylation > chlororespiration > NADH dehydrogenase-like (NDH) complex > lumen subcomplex L > component PnsL3/PQL2 (1); Photosynthesis > photophosphorylation > chlororespiration > NADH dehydrogenase-like (NDH) complex > lumen subcomplex L > component PnsL4 (1); Photosynthesis > photophosphorylation > chlororespiration > NADH dehydrogenase-like (NDH) complex > lumen subcomplex L > component PnsL5 (1)
